Jasmonic acid biosynthesis

Organism: Selaginella moellendorffii
Source: Plant Reactome R-SMO-1119332; GO: jasmonic acid biosynthetic process (GO:0009695)

Inferred computationally, by protein orthology, from the curated rice pathway; names of forms and residue numbers follow that pathway's proteins.

Part of: Hormone signaling, transport, and metabolism

Steps:

Step 1: Allene-oxide cyclase
Inputs: 12,13(S)-epoxylinolenate
Outputs: 12-oxo-cis-10,15-phytodienoate
Location: cytosol
Catalysed by: Homologues of allene oxide cyclase 4 (LOC_OS03G32314.1), allene-oxide cyclase activity (EC 5.3.99.6)
Where:
  12,13(S)-epoxylinolenate = (9Z,13S,15Z)-12,13-epoxyoctadeca-9,11,15-trienoic acid
  12-oxo-cis-10,15-phytodienoate = (15Z)-12-oxophyto-10,15-dienoic acid
  Homologues of allene oxide cyclase 4 (LOC_OS03G32314.1) = any of LOC9641555, LOC9660316

Members (2): LOC9641555, LOC9660316